Heme O biosynthesis in Haloferax mediterranei ATCC 33500

Class: Porphyrin-containing compound metabolism. Proteins placed by automatic annotation (unreviewed entries).

Sub-pathway: heme O from protoheme
Step 1 of 1: heme o synthase (EC 2.5.1.141). Genes: ctaB (C439_05420, M0J2Q3)
  heme b + (2E,6E)-farnesyl diphosphate + H2O = Fe(II)-heme o + diphosphate [RHEA:28070]
